L-histidine biosynthesis in Marinobacter nitratireducens

Class: Amino-acid biosynthesis. Proteins placed by automatic annotation (unreviewed entries).

Sub-pathway: L-histidine from 5-phospho-alpha-D-ribose 1-diphosphate
Step 1 of 9: ATP phosphoribosyltransferase (EC 2.4.2.17). Genes: hisG (D777_01952, A0A072N3T2)
  1-(5-phospho-beta-D-ribosyl)-ATP + diphosphate = 5-phospho-alpha-D-ribose 1-diphosphate + ATP [RHEA:18473]
Step 2 of 9: phosphoribosyl-ATP diphosphatase (EC 3.6.1.31). Genes: hisE (D777_02631, A0A072MZ47)
  1-(5-phospho-beta-D-ribosyl)-ATP + H2O = 1-(5-phospho-beta-D-ribosyl)-5'-AMP + diphosphate + H(+) [RHEA:22828]
Step 3 of 9: phosphoribosyl-AMP cyclohydrolase (EC 3.5.4.19); phosphoribosyl-ATP diphosphatase (EC 3.6.1.31). Genes: hisI (D777_02630, A0A072N186)
  1-(5-phospho-beta-D-ribosyl)-5'-AMP + H2O = 1-(5-phospho-beta-D-ribosyl)-5-[(5-phospho-beta-D-ribosylamino)methylideneamino]imidazole-4-carboxamide [RHEA:20049]
  1-(5-phospho-beta-D-ribosyl)-ATP + H2O = 1-(5-phospho-beta-D-ribosyl)-5'-AMP + diphosphate + H(+) [RHEA:22828]
Step 4 of 9: 1-(5-phosphoribosyl)-5-[(5-phosphoribosylamino)methylideneamino]imidazole-4-carboxamide isomerase (EC 5.3.1.16). Genes: hisA (D777_02458, A0A072MZ37)
  1-(5-phospho-beta-D-ribosyl)-5-[(5-phospho-beta-D-ribosylamino)methylideneamino]imidazole-4-carboxamide = 5-[(5-phospho-1-deoxy-D-ribulos-1-ylimino)methylamino]-1-(5-phospho-beta-D-ribosyl)imidazole-4-carboxamide [RHEA:15469]
Step 5 of 9: imidazole glycerol-phosphate synthase (EC 4.3.2.10). Genes: hisF (D777_02457, A0A072NBR0)
  5-[(5-phospho-1-deoxy-D-ribulos-1-ylimino)methylamino]-1-(5-phospho-beta-D-ribosyl)imidazole-4-carboxamide + L-glutamine = D-erythro-1-(imidazol-4-yl)glycerol 3-phosphate + 5-amino-1-(5-phospho-beta-D-ribosyl)imidazole-4-carboxamide + L-glutamate + H(+) [RHEA:24793]
Step 5 of 9: imidazole glycerol-phosphate synthase (EC 4.3.2.10); glutaminase (EC 3.5.1.2). Genes: hisH (D777_02459, A0A072MZV0)
  5-[(5-phospho-1-deoxy-D-ribulos-1-ylimino)methylamino]-1-(5-phospho-beta-D-ribosyl)imidazole-4-carboxamide + L-glutamine = D-erythro-1-(imidazol-4-yl)glycerol 3-phosphate + 5-amino-1-(5-phospho-beta-D-ribosyl)imidazole-4-carboxamide + L-glutamate + H(+) [RHEA:24793]
  L-glutamine + H2O = L-glutamate + NH4(+) [RHEA:15889]
Step 6 of 9: imidazoleglycerol-phosphate dehydratase (EC 4.2.1.19). Genes: hisB (D777_02460, A0A072N0N6)
  D-erythro-1-(imidazol-4-yl)glycerol 3-phosphate = 3-(imidazol-4-yl)-2-oxopropyl phosphate + H2O [RHEA:11040]
Step 7 of 9: histidinol-phosphate transaminase (EC 2.6.1.9). Genes: hisC (D777_01315, A0A072N5A5), hisC (D777_01954, A0A072NEX6)
  L-histidinol phosphate + 2-oxoglutarate = 3-(imidazol-4-yl)-2-oxopropyl phosphate + L-glutamate [RHEA:23744]
Step 9 of 9: histidinol dehydrogenase (EC 1.1.1.23). Genes: hisD (D777_01953, A0A072N1S4)
  L-histidinol + 2 NAD(+) + H2O = L-histidine + 2 NADH + 3 H(+) [RHEA:20641]

Not placed at a step:
Other members. Genes: hisZ (D777_01888, A0A072N1J8)
